# Glycolysis / Gluconeogenesis - Drosophila melanogaster (fruit fly)
KEGG pathway dme00010
Organism: Drosophila melanogaster (fruit fly) (Eukaryotes > Animals > Insects > Diptera)
Derived from the reference map by orthology, which does not show that the pathway is active here.
Class: Metabolism > Carbohydrate metabolism

Glycolysis is the process of converting glucose into pyruvate and generating small amounts of ATP (energy) and NADH (reducing power). It is a central pathway that produces important precursor metabolites: six-carbon compounds of glucose-6P and fructose-6P and three-carbon compounds of glycerone-P, glyceraldehyde-3P, glycerate-3P, phosphoenolpyruvate, and pyruvate. Acetyl-CoA, another important precursor metabolite, is produced by oxidative decarboxylation of pyruvate. When the enzyme genes of this pathway are examined in completely sequenced genomes, the reaction steps of three-carbon compounds from glycerone-P to pyruvate form a conserved core module, which is found in almost all organisms and which sometimes contains operon structures in bacterial genomes. Gluconeogenesis is a synthesis pathway of glucose from noncarbohydrate precursors. It is essentially a reversal of glycolysis with minor variations of alternative paths.

Glycolysis (Embden-Meyerhof pathway), glucose => pyruvate (module M00001, complete in this genome):
Step 1: alpha-D-Glucose => alpha-D-Glucose 6-phosphate. ATP + alpha-D-Glucose <=> ADP + alpha-D-Glucose 6-phosphate (R01786, EC 2.7.1.1). Catalysed by hexokinase: Hex-A (Dmel_CG3001), Hex-t2 (Dmel_CG32849), Hex-t1 (Dmel_CG33102), Hex-C (Dmel_CG8094). Alternatively: alpha-D-Glucose + ADP <=> alpha-D-Glucose 6-phosphate + AMP (R09085, EC 2.7.1.147). Catalysed by ADP-dependent glucokinase: CG6650 (Dmel_CG6650).
Step 2: alpha-D-Glucose 6-phosphate <=> D-Fructose 6-phosphate (R13199, EC 5.3.1.9). Catalysed by glucose-6-phosphate isomerase: Pgi (Dmel_CG8251).
Step 3: D-Fructose 6-phosphate => D-Fructose 1,6-bisphosphate. ATP + D-Fructose 6-phosphate <=> ADP + D-Fructose 1,6-bisphosphate (R00756, EC 2.7.1.11). Catalysed by 6-phosphofructokinase 1: Pfk (Dmel_CG4001).
Step 4: D-Fructose 1,6-bisphosphate <=> Glycerone phosphate + D-Glyceraldehyde 3-phosphate (R01068, EC 4.1.2.13). Catalysed by fructose-bisphosphate aldolase, class I: Ald2 (Dmel_CG5432), Ald1 (Dmel_CG6058).
Step 5: Glycerone phosphate <=> D-Glyceraldehyde 3-phosphate. D-Glyceraldehyde 3-phosphate <=> Glycerone phosphate (R01015, EC 5.3.1.1). Catalysed by triosephosphate isomerase (TIM): Tpi (Dmel_CG2171).
Step 6: D-Glyceraldehyde 3-phosphate <=> 3-Phospho-D-glyceroyl phosphate. D-Glyceraldehyde 3-phosphate + Orthophosphate + NAD+ <=> 3-Phospho-D-glyceroyl phosphate + NADH + H+ (R01061, EC 1.2.1.12). Catalysed by glyceraldehyde 3-phosphate dehydrogenase (phosphorylating): Gapdh1 (Dmel_CG12055), Gapdh2 (Dmel_CG8893), CG9010 (Dmel_CG9010).
Step 7: 3-Phospho-D-glyceroyl phosphate <=> 3-Phospho-D-glycerate. ATP + 3-Phospho-D-glycerate <=> ADP + 3-Phospho-D-glyceroyl phosphate (R01512, EC 2.7.2.3). Catalysed by phosphoglycerate kinase: Pgk (Dmel_CG3127), CG9961 (Dmel_CG9961).
Step 8: 3-Phospho-D-glycerate <=> 2-Phospho-D-glycerate. 2-Phospho-D-glycerate <=> 3-Phospho-D-glycerate (R01518, EC 5.4.2.11). Catalysed by 2,3-bisphosphoglycerate-dependent phosphoglycerate mutase: Pglym78 (Dmel_CG1721), Pglym87 (Dmel_CG17645), CG7059 (Dmel_CG7059).
Step 9: 2-Phospho-D-glycerate <=> Phosphoenolpyruvate. 2-Phospho-D-glycerate <=> Phosphoenolpyruvate + H2O (R00658, EC 4.2.1.11). Catalysed by enolase 1/2/3: Eno (Dmel_CG17654).
Step 10: Phosphoenolpyruvate => Pyruvate. ATP + Pyruvate <=> ADP + Phosphoenolpyruvate (R00200, EC 2.7.1.40). Catalysed by pyruvate kinase: CG11249 (Dmel_CG11249), CG12229 (Dmel_CG12229), CG2964 (Dmel_CG2964), CG7069 (Dmel_CG7069), PyK (Dmel_CG7070), CG7362 (Dmel_CG7362).

Gluconeogenesis, oxaloacetate => fructose-6P (module M00003, complete in this genome):
Step 1: Oxaloacetate => Phosphoenolpyruvate. GTP + Oxaloacetate <=> GDP + Phosphoenolpyruvate + CO2 (R00431, EC 4.1.1.32). Catalysed by phosphoenolpyruvate carboxykinase (GTP): Pepck2 (Dmel_CG10924), Pepck1 (Dmel_CG17725). Alternatively: ITP + Oxaloacetate <=> IDP + Phosphoenolpyruvate + CO2 (R00726, EC 4.1.1.32). Catalysed by phosphoenolpyruvate carboxykinase (GTP): Pepck2, Pepck1.
Step 2: Phosphoenolpyruvate <=> 2-Phospho-D-glycerate. Reaction R00658 (Eno), as in step 9 of module M00001.
Step 3: 2-Phospho-D-glycerate <=> 3-Phospho-D-glycerate. Reaction R01518 (Pglym78, Pglym87, CG7059), as in step 8 of module M00001.
Step 4: 3-Phospho-D-glycerate <=> 3-Phospho-D-glyceroyl phosphate. Reaction R01512 (Pgk, CG9961), as in step 7 of module M00001.
Step 5: 3-Phospho-D-glyceroyl phosphate <=> D-Glyceraldehyde 3-phosphate. Reaction R01061 (Gapdh1, Gapdh2, CG9010), as in step 6 of module M00001.
Step 6: D-Glyceraldehyde 3-phosphate <=> Glycerone phosphate. Reaction R01015 (Tpi), as in step 5 of module M00001.
Step 7: Glycerone phosphate + D-Glyceraldehyde 3-phosphate <=> D-Fructose 1,6-bisphosphate. Reaction R01068 (Ald2, Ald1), as in step 4 of module M00001.
Step 8: D-Fructose 1,6-bisphosphate => D-Fructose 6-phosphate. D-Fructose 1,6-bisphosphate + H2O <=> D-Fructose 6-phosphate + Orthophosphate (R00762, EC 3.1.3.11). Catalysed by fructose-1,6-bisphosphatase I: fbp (Dmel_CG31692).

Pyruvate oxidation, pyruvate => acetyl-CoA (module M00307, complete in this genome):
Step 1: Pyruvate + Thiamin diphosphate => 2-(alpha-Hydroxyethyl)thiamine diphosphate. Pyruvate + Thiamin diphosphate <=> 2-(alpha-Hydroxyethyl)thiamine diphosphate + CO2 (R00014, EC 1.2.4.1). Catalysed by pyruvate dehydrogenase E1 component subunit alpha: Pdha (Dmel_CG7010), CG7024 (Dmel_CG7024); pyruvate dehydrogenase E1 component subunit beta: Pdhb (Dmel_CG11876).
Step 2: 2-(alpha-Hydroxyethyl)thiamine diphosphate + Enzyme N6-(lipoyl)lysine <=> [Dihydrolipoyllysine-residue acetyltransferase] S-acetyldihydrolipoyllysine + Thiamin diphosphate (R03270, EC 1.2.4.1). Catalysed by pyruvate dehydrogenase E1 component subunit alpha: Pdha, CG7024; pyruvate dehydrogenase E1 component subunit beta: Pdhb.
Step 3: [Dihydrolipoyllysine-residue acetyltransferase] S-acetyldihydrolipoyllysine <=> Acetyl-CoA + Enzyme N6-(dihydrolipoyl)lysine. Acetyl-CoA + Enzyme N6-(dihydrolipoyl)lysine <=> CoA + [Dihydrolipoyllysine-residue acetyltransferase] S-acetyldihydrolipoyllysine (R02569, EC 2.3.1.12). Catalysed by pyruvate dehydrogenase E2 component (dihydrolipoyllysine-residue acetyltransferase): muc (Dmel_CG5261).
  Alternative to steps 1-3: Pyruvate => Acetyl-CoA. Pyruvate + CoA + NAD+ <=> Acetyl-CoA + CO2 + NADH + H+ (R00209, EC 1.2.1.104). Catalysed by pyruvate dehydrogenase E1 component subunit alpha: Pdha, CG7024; pyruvate dehydrogenase E1 component subunit beta: Pdhb; dihydrolipoyl dehydrogenase: CG7430 (Dmel_CG7430); pyruvate dehydrogenase E2 component (dihydrolipoyllysine-residue acetyltransferase): muc.
Step 4: Enzyme N6-(dihydrolipoyl)lysine <=> Enzyme N6-(lipoyl)lysine. Enzyme N6-(dihydrolipoyl)lysine + NAD+ <=> Enzyme N6-(lipoyl)lysine + NADH + H+ (R07618, EC 1.8.1.4). Catalysed by dihydrolipoyl dehydrogenase: CG7430.

Further reactions:
  alpha-D-Glucose <=> beta-D-Glucose (R01602, EC 5.1.3.3). Catalysed by aldose 1-epimerase: CG10467 (Dmel_CG10467), CG10996 (Dmel_CG10996), CG32444 (Dmel_CG32444), CG32445 (Dmel_CG32445), CG4988 (Dmel_CG4988).
  beta-D-Glucose => beta-D-Glucose 6-phosphate. ATP + beta-D-Glucose <=> ADP + beta-D-Glucose 6-phosphate (R01600, EC 2.7.1.1). Catalysed by hexokinase: Hex-A, Hex-t2, Hex-t1, Hex-C.
  beta-D-Glucose <=> beta-D-Glucose 6-phosphate. beta-D-Glucose + ADP <=> beta-D-Glucose 6-phosphate + AMP (R09086, EC 2.7.1.147). Catalysed by ADP-dependent glucokinase: CG6650.
  alpha-D-Glucose 6-phosphate => alpha-D-Glucose. alpha-D-Glucose 6-phosphate + H2O <=> alpha-D-Glucose + Orthophosphate (R01788, EC 3.1.3.9). Catalysed by glucose-6-phosphatase: G6P (Dmel_CG15400).
  alpha-D-Glucose 6-phosphate <=> beta-D-Glucose 6-phosphate (R02739, EC 5.1.3.15, 5.3.1.9). Catalysed by glucose-6-phosphate 1-epimerase: CG9008 (Dmel_CG9008); glucose-6-phosphate isomerase: Pgi.
  alpha-D-Glucose 6-phosphate <=> beta-D-Fructose 6-phosphate (R02740, EC 5.3.1.9). Catalysed by glucose-6-phosphate isomerase: Pgi.
  2,3-Bisphospho-D-glycerate => 2-Phospho-D-glycerate. 2,3-Bisphospho-D-glycerate + H2O <=> 2-Phospho-D-glycerate + Orthophosphate (R09532, EC 3.1.3.80). Catalysed by multiple inositol-polyphosphate phosphatase / 2,3-bisphosphoglycerate 3-phosphatase: Mipp1 (Dmel_CG4123), Mipp2 (Dmel_CG4317).
  Acetate => Acetyl-CoA. ATP + Acetate + CoA <=> AMP + Diphosphate + Acetyl-CoA (R00235, EC 6.2.1.1). Catalysed by acetyl-CoA synthetase: AcCoAS (Dmel_CG9390).
  Acetaldehyde <=> Acetate. Acetaldehyde + NAD+ + H2O <=> Acetate + NADH + H+ (R00710, EC 1.2.1.3). Catalysed by aldehyde dehydrogenase (NAD+): CG31075 (Dmel_CG31075), Aldh (Dmel_CG3752); aldehyde dehydrogenase family 7 member A1: Aldh7A1 (Dmel_CG9629).
  Acetaldehyde <=> Acetate. Acetaldehyde + NADP+ + H2O <=> Acetate + NADPH + H+ (R00711, EC 1.2.1.5). Catalysed by aldehyde dehydrogenase (NAD(P)+): Aldh-III (Dmel_CG11140).
  (S)-Lactate <=> Pyruvate. (S)-Lactate + NAD+ <=> Pyruvate + NADH + H+ (R00703, EC 1.1.1.27). Catalysed by L-lactate dehydrogenase: Ldh (Dmel_CG10160), CG13334 (Dmel_CG13334).
  Ethanol <=> Acetaldehyde. Ethanol + NADP+ <=> Acetaldehyde + NADPH + H+ (R00746, EC 1.1.1.2). Catalysed by alcohol dehydrogenase (NADP+): CG2767 (Dmel_CG2767).
  Ethanol <=> Acetaldehyde. Ethanol + NAD+ <=> Acetaldehyde + NADH + H+ (R00754, EC 1.1.1.1). Catalysed by alcohol dehydrogenase: CG18814 (Dmel_CG18814), Adh (Dmel_CG3481), CG4842 (Dmel_CG4842); S-(hydroxymethyl)glutathione dehydrogenase / alcohol dehydrogenase: Fdh (Dmel_CG6598).
  D-Glucose 1-phosphate <=> alpha-D-Glucose 6-phosphate (R00959, EC 5.4.2.2). Catalysed by phosphoglucomutase: Pgm1 (Dmel_CG5165), Pgm2a (Dmel_CG8073); phosphoglucomutase / phosphopentomutase: Pgm2b (Dmel_CG10202).

Modules complete in this genome:
  Glycolysis, core module involving three-carbon compounds (M00002)
  Gluconeogenesis, oxaloacetate => fructose-6P (M00003)
  Glycolysis (Embden-Meyerhof pathway), glucose => pyruvate (M00001)
  Pyruvate oxidation, pyruvate => acetyl-CoA (M00307)
